VLDLR internalisation and degradation

Organism: Bos taurus
Source: Reactome R-BTA-8866427; GO: low-density lipoprotein particle receptor catabolic process (GO:0032802)

Inferred computationally, by protein orthology, from the curated human pathway; names of forms and residue numbers follow that pathway's proteins.

Evidence (PubMed): 18039658

Parent pathway: Plasma lipoprotein clearance

Steps (the source gives no order):

Step 1. VLDLR:PCSK9:Clathrin-coated vesicle translocates from the plasma membrane to lysosomal membrane
Reaction: VLDL:PCSK9:Clathrin:AP2 [plasma membrane] -> VLDL:PCSK9:Clathrin:AP2 [lysosomal membrane]
Where:
  VLDL:PCSK9:Clathrin:AP2 = complex of VLDL:PCSK9, Clathrin:AP-2 complex
  VLDL:PCSK9 = complex of Ghost homologue of PCSK9, A0A3Q1M988
  Clathrin:AP-2 complex = complex of AP-2 complex, Clathrin
  AP-2 complex = complex of Adaptor protein complex 2 (AP-2) large adaptins, AP2M1, AP2S1, AP2B1
  Adaptor protein complex 2 (AP-2) large adaptins = any of AP2A1, AP2A2(1-939)
  Clathrin = complex of 3 CLTC, 3 CLTA
Evidence (PubMed): 18039658, 17452316

Step 2. MYLIP dimer ubiquitinates VLDLR on Lys-839
Reaction: A0A3Q1M988 [plasma membrane] + 3 K63-Ub [cytosol] -> Ub-K839-VLDLR homologue A0A3Q1M988 [plasma membrane]
Enzyme or catalyst: MYLIP dimer [cytosol], ubiquitin protein ligase activity (EC 2.3.2.-)
Activators (+): NR1H2,NR1H3 [nucleoplasm]
Where:
  K63-Ub = any of Ub-63-RPS27A(1-76) (UBB), Ub-63-UBA52(1-76), Ub-63-UBB(1-76) (RPS27A), Ub-63-UBC(1-76)
  Ub-63-RPS27A(1-76) (UBB): with ubiquitinylated lysine at 63
  Ub-63-UBA52(1-76): with ubiquitinylated lysine at 63
  Ub-63-UBB(1-76) (RPS27A): with ubiquitinylated lysine at 63
  Ub-63-UBC(1-76): with ubiquitinylated lysine at 63
  Ub-K839-VLDLR homologue A0A3Q1M988: with ubiquitinylated lysine at 839
  MYLIP dimer = complex of 2 MYLIP
  NR1H2,NR1H3 = any of NR1H2, NR1H3-1
Evidence (PubMed): 22936343, 19520913, 22510808, 21734303, 20427281

Genes (15): A0A3Q1M988, AP2A1, AP2A2, AP2B1, AP2M1, AP2S1, CLTA, CLTC, MYLIP, NR1H2, NR1H3, RPS27A, UBA52, UBB, UBC